RNA biosynthesis > DNA-dependent RNA polymerase (Pol) complexes > Pol V catalytic components > subunit 1
Brachypodium distachyon, MapMan bin assignment (PLAZA 5.0)

Identifier: 15.1.5.1
Parent bin: RNA biosynthesis > DNA-dependent RNA polymerase (Pol) complexes > Pol V catalytic components

Genes assigned to this bin (2):
- LOC100833791 (DNA-directed RNA polymerase V subunit 1)
- LOC100825545 (DNA-directed RNA polymerase V subunit 1)
